RNA biosynthesis > RNA polymerase III-dependent transcription > TFIIIc transcription factor complex > promotor-binding component TFC3
Arabidopsis thaliana, MapMan bin assignment (PLAZA 5.0)

Identifier: 15.4.4.3
Parent bin: RNA biosynthesis > RNA polymerase III-dependent transcription > TFIIIc transcription factor complex

Genes assigned to this bin (6):
- AT1G17450 (B-block binding subunit of TFIIIC)
- AT1G58766 (B-block-binding subunit of TFIIIC protein)
- AT1G59077 (B-block-binding subunit of TFIIIC protein)
- AT1G59453 (B-block-binding subunit of TFIIIC protein)
- AT1G59460 (B-block-binding subunit of TFIIIC protein)
- AT1G59470 (B-block-binding subunit of TFIIIC protein)
